# Quorum sensing - Nocardia seriolae
KEGG pathway nsr02024
Organism: Nocardia seriolae (Prokaryotes > Bacteria > Actinomycetota > Nocardia)
The steps and any description are KEGG's general ones. This genome's genes are matched to them by orthology.
Class: Cellular Processes > Cellular community - prokaryotes

Quorum sensing (QS) is a regulatory system that allows bacteria to share information about cell density and adjust gene expression accordingly. All QS bacteria produce and release chemical signal molecules called autoinducers (AIs) that increase in concentration as a function of cell density. The most commonly studied AIs belong to one of the following three categories: acylated homoserine lactones, also referred to as AI-1, used by Gram-negative bacteria; peptide signals, used by Gram-positive bacteria; and AI-2, used by both Gram-negative and Gram-positive bacteria. QS can be divided into at least 4 steps: production of AIs by the bacterial cell; release of AIs, either actively or passively, into the surrounding environment; recognition of AIs by specific receptors; and leading to changes in gene regulation once they exceed a threshold concentration. The processes controlled by QS include virulence, competence, conjugation, antibiotic production, motility, sporulation, and biofilm formation.

Genes
* trpE (NS506_03511): Anthranilate synthase [K01657; EC 4.1.3.27]
* aroF (NS506_03330): 3-deoxy-7-phosphoheptulonate synthase [K01626; EC 2.5.1.54]
* NS506_07810: 3-deoxy-7-phosphoheptulonate synthase [K01626; EC 2.5.1.54]
* NS506_06492: Response regulator MprA [K07667]
* gadB (NS506_01353): Glutamate decarboxylase [K01580; EC 4.1.1.15]
* NS506_01354: putative transporter [K20265]
* NS506_03563: Leucine-, isoleucine-, valine-, threonine-, and alanine-binding protein [K01999]
* NS506_03565: High-affinity branched-chain amino acid transport system permease protein BraD [K01997]
* NS506_03566: High-affinity branched-chain amino acid transport system permease protein BraE [K01998]
* NS506_03567: putative ABC transporter ATP-binding protein [K01995, K01996]
* NS506_03718: hypothetical protein [K20276]
* NS506_03297: Long-chain-fatty-acid--CoA ligase [K01897; EC 6.2.1.3]
* NS506_05325: Long-chain-fatty-acid--CoA ligase [K01897; EC 6.2.1.3]
* NS506_01996: Long-chain-fatty-acid--CoA ligase [K01897; EC 6.2.1.3]
* NS506_02015: Long-chain-fatty-acid--CoA ligase [K01897; EC 6.2.1.3]
* NS506_00395: CRP-like cAMP-activated global transcriptional regulator [K10914]
* ribA (NS506_00018): GTP cyclohydrolase II [K01497; EC 3.5.4.25]
* NS506_04728: 3,4-dihydroxy-2-butanone-4-phosphate synthase [K01497; EC 3.5.4.25]
* NS506_07863: GTP cyclohydrolase II [K01497; EC 3.5.4.25]
* NS506_04729: 3,4-dihydroxy-2-butanone-4-phosphate synthase [K01497; EC 3.5.4.25]
* NS506_00729: hypothetical protein [K09936]
* NS506_00385: hypothetical protein [K15580]
* NS506_00384: Dipeptide transport system permease protein DppB [K15581]
* NS506_00383: Dipeptide transport system permease protein DppC [K15582]
* NS506_00382: putative D,D-dipeptide transport ATP-binding protein DdpD [K10823, K15583]
* NS506_01375: hypothetical protein [K02035]
* NS506_01376: hypothetical protein [K02035]
* NS506_02207: Protein XP55 [K02035]
* NS506_05597: putative lipoprotein [K02035]
* NS506_01377: Dipeptide transport system permease protein DppB [K02033]
* rbsA (NS506_00906): Monosaccharide-transporting ATPase [K02033]
* NS506_02208: Oligopeptide transport system permease protein AppB [K02033]
* NS506_01378: Dipeptide transport system permease protein DppC [K02034]
* NS506_00908: Dipeptide transport system permease protein DppC [K02034]
* NS506_02209: Putative peptide transport system permease protein [K02034]
* NS506_02210: Glutathione import ATP-binding protein GsiA [K02031]
* NS506_01379: putative D,D-dipeptide transport ATP-binding protein DdpD [K02031, K02032]
* NS506_00909: Macrolide export ATP-binding/permease protein MacB [K02031, K02032]
* NS506_03494: Membrane protein insertase YidC [K03217]
* NS506_00627: Membrane protein insertase YidC [K03217]
* NS506_00058: Protein translocase subunit SecE [K03073]
* NS506_04188: Protein-export membrane protein SecG [K03075]
* NS506_02791: Protein translocase subunit SecY [K03076]
* NS506_07559: Protein translocase subunit SecY [K03076]
* NS506_05600: UPF0092 membrane protein [K03210]
* NS506_02103: Protein translocase subunit SecA [K03070; EC 7.4.2.8]
* NS506_06462: Signal recognition particle receptor FtsY [K03110]
* NS506_06457: Signal recognition particle protein [K03106; EC 3.6.5.4]
* NS506_03591: Phospholipase C [K01114; EC 3.1.4.3]
* NS506_06319: Phospholipase C [K01114; EC 3.1.4.3]
* NS506_01724: Phospholipase C [K01114; EC 3.1.4.3]
* NS506_02314: Phospholipase C [K01114; EC 3.1.4.3]
* NS506_07372: Phospholipase C [K01114; EC 3.1.4.3]

Compounds on the reference map, across all species
Oxygen; Orthophosphate; Sulfate; Succinate semialdehyde; 4-Aminobutanoate; L-Noradrenaline; L-Adrenaline; L-Fucose; N-Butyryl-L-homoserine lactone; N-(3-Oxooctanoyl)homoserine lactone; N-Heptanoylhomoserine lactone; N-(3-Hydroxy-7-cis-tetradecenoyl)homoserine lactone; 2-Heptyl-3-hydroxy-quinolone; AI-2; 3',5'-Cyclic diGMP; CAI-1; N-Acyl-L-homoserine lactone; cis-11-Methyl-2-dodecenoic acid; 2-Heptyl-4(1H)-quinolone; N-(4-Coumaroyl)-L-homoserine lactone; (4S)-4-Hydroxy-5-phosphooxypentane-2,3-dione; N-(3-Hydroxybutanoyl)-L-homoserine lactone; N-Hexanoyl-L-homoserine lactone; N-(3-Oxohexanoyl)-L-homoserine lactone; N-Octanoyl-L-homoserine lactone; N-3-Hydroxyoctanoyl-L-homoserine lactone; N-3-Oxo-dodecanoyl-L-homoserine lactone; cis-2-Dodecenoic acid; AIP-1; CSP; CSP; Blp; SHP2; SHP3; cCF10; iCF10; cAD1; iAD1; ComX pheromone; PhrA pentapeptide; PhrC pentapeptide; PhrE pentapeptide; PhrF pentapeptide; PhrG pentapeptide; PhrH pentapeptide; PhrK pentapeptide; NprX peptide; PapR peptide; AIP-2; AIP-3; AIP-4; AgrD peptide; AgrD1 peptide; GBAP; R-THMF

Related pathways
* Flagellar assembly
